alpha-Linolenic acid metabolism - Erythrobacteraceae bacterium WH01K
KEGG pathway ebk00592
Organism: Erythrobacteraceae bacterium WH01K (Prokaryotes > Bacteria > Alphaproteobacteria > unclassified Erythrobacteraceae)
Derived from the reference map by orthology, which does not show that the pathway is active here.
Only part of this genome's gene assignments is listed here.
Class: Metabolism > Lipid metabolism

## Reactions
3-Oxo-OPC8-CoA => OPC6-CoA. OPC6-CoA + Acetyl-CoA <=> CoA + 3-Oxo-OPC8-CoA (R07891, EC 2.3.1.16). Catalysed by acetyl-CoA acyltransferase: PF049_05325.
3-Oxo-OPC6-CoA => OPC4-CoA. OPC4-CoA + Acetyl-CoA <=> CoA + 3-Oxo-OPC6-CoA (R07895, EC 2.3.1.16). Catalysed by acetyl-CoA acyltransferase: PF049_05325.
3-Oxo-OPC4-CoA => (+)-7-Isojasmonic acid CoA. (+)-7-Isojasmonic acid CoA + Acetyl-CoA <=> CoA + 3-Oxo-OPC4-CoA (R07899, EC 2.3.1.16). Catalysed by acetyl-CoA acyltransferase: PF049_05325.
